Aromatic Compound degradation in Nocardiopsis alkaliphila YIM 80379
Subsystem of EMBL GEMs Nocardiopsis alkaliphila YIM 80379, a genome-scale metabolic model of Nocardiopsis alkaliphila YIM 80379. It holds 6 reactions and 7 genes.
The model file names no subsystems; reactions are grouped by the subsystem or pathway that their identifiers have in BiGG, VMH, KEGG or MetaCyc, so a group may be only a fragment of its pathway.

1. Benzyl alcohol dehydrogenase, EC 1.1.1.90
   NAD+ + Benzyl alcohol ⇌ H+ + NADH + Benzaldehyde  (cytosol)
   Genes: WP_017605811.1

2. Benzaldehyde dehydrogenase, EC 1.2.1.29
   H2O + NAD+ + Benzaldehyde → 2 H+ + NADH + Benzoate  (cytosol)
   Genes: WP_017602849.1 or WP_017604751.1

3. Succinyl:benzoate CoA transferase
   4 H+ + Succinyl-CoA + Benzoate ⇌ Succinate + Benzoyl-CoA  (cytosol)
   Genes: WP_017606068.1

4. Succinyl:4-hydroxybenzoate CoA transferase
   4-Hydroxybenzoate + Succinyl-CoA ⇌ Succinate + 4 hydroxybenoyl CoA  (cytosol)
   Genes: WP_017606068.1

5. 4-hydroxybenzoylCoA reducatse
   6 H+ + 4 hydroxybenoyl CoA + Ferredoxin (reduced form 4:2) → H2O + Benzoyl-CoA + Ferredoxin (oxidized form 4:2)  (cytosol)
   Genes: WP_017602863.1 and WP_017602864.1 and WP_086003792.1

6. VNDH 2, EC 1.2.1.64
   H2O + NAD+ + 4-Hydroxybenzaldehyde → 4-Hydroxybenzoate + 2 H+ + NADH  (cytosol)
   Genes: WP_017604751.1